Organism: Mus musculus (translated from human by orthology)
Evidence: text mining, prediction, high-throughput screens or automatic expansion of pathway diagrams; not curated as such by hand

Text-mined or predicted regulation:
- Transcription factors without a cited paper, each regulates transcription of [this gene product]: Mbd2 [HOCOMOCO, ReMap, DoRothEA confidence C]

Target: Hus1b
Identifier: Q8K572
Protein name: Checkpoint protein HUS1B